Organism: Xianfuyuplasma coldseepsis zrk13, genome GCF_014023125.1 (Mycoplasmota); 11 of 23 orthologous groups of one pathway present.

- AroGA, 3-deoxy-D-arabino-heptulosonate 7-phosphate (DAHP) synthase (COG2876; EC 2.5.1.54): G4Z02_RS03920 (WP_258878560.1, 339 aa)
- AroB, 3-dehydroquinate synthetase (COG0337; EC 4.2.3.4): G4Z02_RS03895 (WP_258878555.1, 332 aa)
- AroQ, 3-dehydroquinate dehydratase (COG0757; EC 4.2.1.10): G4Z02_RS03915 (WP_258878559.1, 145 aa)
- AroE, Shikimate 5-dehydrogenase (COG0169; EC 1.1.1.25): G4Z02_RS03910 (WP_258878558.1, 416 aa)
- AroK, Shikimate kinase (COG0703; EC 2.7.1.71): G4Z02_RS03910 (WP_258878558.1, 416 aa)
- AroA, 5-enolpyruvylshikimate-3-phosphate synthase (COG0128; EC 2.5.1.19): G4Z02_RS03890 (WP_258878554.1, 423 aa)
- AroC, Chorismate synthase (COG0082; EC 4.2.3.5): G4Z02_RS03900 (WP_258878556.1, 362 aa)
- PheA, Chorismate mutase (COG1605; EC 5.4.99.5): G4Z02_RS03905 (WP_258878557.1, 82 aa)
- PheA2, Prephenate dehydratase (COG0077; EC 4.2.1.51): G4Z02_RS07950 (WP_258877481.1, 268 aa)
- TyrA, Prephenate dehydrogenase (COG0287; EC 1.3.1.12): G4Z02_RS03885 (WP_258878553.1, 277 aa)
- TrpB, Tryptophan synthase beta chain (COG0133; EC 4.2.1.20): G4Z02_RS03075 (WP_258878398.1, 388 aa)
Not found in this genome: AroG1 (COG0722), AroG2 (COG3200), AroD (COG0710), AroK2 (COG1685), AroH (COG4401), TrpE (COG0147), PabA (COG0512), TrpD (COG0547), TrpF (COG0135), TrpC (COG0134), TrpA (COG0159), TrpB2 (COG1350)

Pathway or system: Aromatic amino acid biosynthesis.
